Phosphatidylcholine biosynthesis in Chionis minor

Class: Phospholipid metabolism. Proteins placed by automatic annotation (unreviewed entries).

Sub-pathway: phosphatidylcholine from phosphocholine
Step 1 of 2: choline-phosphate cytidylyltransferase (EC 2.7.7.15). Genes: Pcyt1a (CHIMIN_R06526, A0A7K7FF90), Pcyt1b (CHIMIN_R10199, A0A7K7FFN6)
  phosphocholine + CTP + H(+) = CDP-choline + diphosphate [RHEA:18997]

Not placed at a step:
Member. Genes: Pemt (CHIMIN_R14353, A0A7K7FPK7)
  1-hexadecanoyl-2-(4Z,7Z,10Z,13Z,16Z,19Z-docosahexaenoyl)-sn-glycero-3-phospho-N-methylethanolamine + S-adenosyl-L-methionine = 1-hexadecanoyl-2-(4Z,7Z,10Z,13Z,16Z,19Z-docosahexaenoyl)-sn-glycero-3-phospho-N,N-dimethylethanolamine + S-adenosyl-L-homocysteine + H(+) [RHEA:70767]
  1,2-di-(9Z,12Z-octadecadienoyl)-sn-glycero-3-phospho-N-methylethanolamine + S-adenosyl-L-methionine = 1,2-di-(9Z,12Z-octadecadienoyl)-sn-glycero-3-phospho-N,N-dimethylethanolamine + S-adenosyl-L-homocysteine + H(+) [RHEA:70743]
  1-hexadecanoyl-2-(4Z,7Z,10Z,13Z,16Z,19Z-docosahexaenoyl)-sn-glycero-3-phosphoethanolamine + S-adenosyl-L-methionine = 1-hexadecanoyl-2-(4Z,7Z,10Z,13Z,16Z,19Z-docosahexaenoyl)-sn-glycero-3-phospho-N-methylethanolamine + S-adenosyl-L-homocysteine + H(+) [RHEA:70763]
  1,2-di-(9Z,12Z-octadecadienoyl)-sn-glycero-3-phosphoethanolamine + S-adenosyl-L-methionine = 1,2-di-(9Z,12Z-octadecadienoyl)-sn-glycero-3-phospho-N-methylethanolamine + S-adenosyl-L-homocysteine + H(+) [RHEA:70739]
  1,2-di-(9Z-octadecenoyl)-sn-glycero-3-phospho-N-methylethanolamine + S-adenosyl-L-methionine = 1,2-di-(9Z-octadecenoyl)-sn-glycero-3-phospho-N,N-dimethylethanolamine + S-adenosyl-L-homocysteine + H(+) [RHEA:46112]
  1,2-di-(9Z,12Z-octadecadienoyl)-sn-glycero-3-phospho-N,N-dimethylethanolamine + S-adenosyl-L-methionine = 1,2-di-(9Z,12Z-octadecadienoyl)-sn-glycero-3-phosphocholine + S-adenosyl-L-homocysteine + H(+) [RHEA:70747]
  1,2-di-(9Z-octadecenoyl)-sn-glycero-3-phosphoethanolamine + S-adenosyl-L-methionine = 1,2-di-(9Z-octadecenoyl)-sn-glycero-3-phospho-N-methylethanolamine + S-adenosyl-L-homocysteine + H(+) [RHEA:70619]
  1,2-di-(9Z,12Z,15Z-octadecatrienoyl)-sn-glycero-3-phospho-N-methylethanolamine + S-adenosyl-L-methionine = 1,2-di-(9Z,12Z,15Z-octadecatrienoyl)-sn-glycero-3-phospho-N,N-dimethylethanolamine + S-adenosyl-L-homocysteine + H(+) [RHEA:70755]
  1,2-di-(9Z,12Z,15Z-octadecatrienoyl)-sn-glycero-3-phospho-N,N-dimethylethanolamine + S-adenosyl-L-methionine = 1,2-di-(9Z,12Z,15Z-octadecatrienoyl)-sn-glycero-3-phosphocholine + S-adenosyl-L-homocysteine + H(+) [RHEA:70759]
  1-hexadecanoyl-2-(4Z,7Z,10Z,13Z,16Z,19Z-docosahexaenoyl)-sn-glycero-3-phospho-N,N-dimethylethanolamine + S-adenosyl-L-methionine = 1-hexadecanoyl-2-(4Z,7Z,10Z,13Z,16Z,19Z-docosahexaenoyl)-sn-glycero-3-phosphocholine + S-adenosyl-L-homocysteine + H(+) [RHEA:70771]
  1,2-di-(9Z,12Z,15Z-octadecatrienoyl)-sn-glycero-3-phosphoethanolamine + S-adenosyl-L-methionine = 1,2-di-(9Z,12Z,15Z-octadecatrienoyl)-sn-glycero-3-phospho-N-methylethanolamine + S-adenosyl-L-homocysteine + H(+) [RHEA:70751]
  1,2-di-(9Z-octadecenoyl)-sn-glycero-3-phospho-N,N-dimethylethanolamine + S-adenosyl-L-methionine = 1,2-di-(9Z-octadecenoyl)-sn-glycero-3-phosphocholine + S-adenosyl-L-homocysteine + H(+) [RHEA:70623]
